MapMan bin: Multi-process regulation > PEB protein-dependent signalling > regulatory protein (PEBP)
Species: Schrenkiella parvula
Database: MapMan bin assignment (PLAZA 5.0)
Identifier: 27.8.1
Parent bin: Multi-process regulation > PEB protein-dependent signalling

Genes assigned to this bin (7):
Sp6g38890 Sp7g18730 Sp2g25210 Sp5g32040 Sp5g20330 Sp1g16120 Sp4g10370
